Selenocysteinyl-tRNA(Sec) biosynthesis in Streptomyces zhaozhouensis

Class: Aminoacyl-tRNA biosynthesis. Proteins placed by automatic annotation (unreviewed entries).

Sub-pathway: L-seryl-tRNA(Sec) from L-serine and tRNA(Sec)
Step 1 of 1: serine--tRNA ligase (EC 6.1.1.11). Genes: serS (SAMN06297387_11258, A0A286DYI0)
  tRNA(Ser) + L-serine + ATP = L-seryl-tRNA(Ser) + AMP + diphosphate + H(+) [RHEA:12292]
  tRNA(Sec) + L-serine + ATP = L-seryl-tRNA(Sec) + AMP + diphosphate + H(+) [RHEA:42580]

Sub-pathway: selenocysteinyl-tRNA(Sec) from L-seryl-tRNA(Sec) (bacterial route)
Step 1 of 1: L-seryl-tRNA(Sec) selenium transferase (EC 2.9.1.1). Genes: selA (SAMN06297387_11685, A0A286E0B8)
  L-seryl-tRNA(Sec) + selenophosphate + H(+) = L-selenocysteinyl-tRNA(Sec) + phosphate [RHEA:22728]
